Organism: Solanum tuberosum
Source: MapMan bin assignment (PLAZA 5.0)

Genes assigned to this bin (2):
- LOC102605551 (transcription initiation factor TFIID subunit 14b-like)
- PGSC0003DMG400003635

MapMan bin: Chromatin organisation > post-translational histone modification > histone acetylation > NuA4 histone acetyltransferase complex > module shared with NuA4/SWR1 complexes > component YAF9
Identifier: 12.3.1.1.5.2
Parent bin: Chromatin organisation > post-translational histone modification > histone acetylation > NuA4 histone acetyltransferase complex > module shared with NuA4/SWR1 complexes
